Organism: Caproicibacter fermentans. Proteins placed by automatic annotation (unreviewed entries).

Member: aldose 1-epimerase (EC 5.1.3.3). Genes: mro (CAFE_31600, A0A6N8I2Q5)
  alpha-D-glucose = beta-D-glucose [RHEA:10264]

Pathway: hexose metabolism (carbohydrate metabolism) in Caproicibacter fermentans.
